Vesicle trafficking > ER export trafficking > protein cargo receptor activities
Selaginella moellendorffii, MapMan bin assignment (PLAZA 5.0)

Identifier: 22.1.2
Parent bin: Vesicle trafficking > ER export trafficking
Child terms with annotated genes: Vesicle trafficking > ER export trafficking > protein cargo receptor activities > P24 GPI-anchor protein cargo receptor complex (4); Vesicle trafficking > ER export trafficking > protein cargo receptor activities > membrane protein cargo receptor (CNIH) (1)

Vesicle trafficking > ER export trafficking > protein cargo receptor activities > P24 GPI-anchor protein cargo receptor complex (4):
- SMO230G0077
- SMO367G0686
- SMO232G0130
- SMO239G0144

Vesicle trafficking > ER export trafficking > protein cargo receptor activities > membrane protein cargo receptor (CNIH) (1):
SMO115G0342
